RNA processing > mRNA silencing > transacting siRNA pathway > DRB4-DRB7.1 dsRNA-binding regulator complex > component DRB4
Sequoiadendron giganteum, MapMan bin assignment (PLAZA 5.0)

Identifier: 16.9.1.4.1
Parent bin: RNA processing > mRNA silencing > transacting siRNA pathway > DRB4-DRB7.1 dsRNA-binding regulator complex

Genes assigned to this bin (1):
- SEGI_01910
